Organism: Brassica oleracea
Source: MapMan bin assignment (PLAZA 5.0)

Genes assigned to this bin (1):
- BolC9t59301H

MapMan bin: Nucleotide metabolism > pyrimidines > catabolism > dihydopyrimidine aminohydrolase (PYD2)
Identifier: 6.2.4.4
Parent bin: Nucleotide metabolism > pyrimidines > catabolism
